GDP-L-fucose biosynthesis via de novo pathway in Opisthorchis viverrini

Class: Nucleotide-sugar biosynthesis. Proteins placed by automatic annotation (unreviewed entries).

Other members. Genes: T265_11343 (A0A074YZ02), T265_03011 (A0A075A4L5), X801_08539 (A0A1S8WMR0), X801_08440 (A0A1S8WN97), X801_02067 (A0A1S8X5V9)
